Hydrogen sulfide biosynthesis in Robertmurraya kyonggiensis

Class: Sulfur metabolism. Proteins placed by automatic annotation (unreviewed entries).

Sub-pathway: sulfite from sulfate
Step 1 of 3: sulfate adenylyltransferase (EC 2.7.7.4). Genes: sat (FA727_06490, A0A4U1D9F5)
  sulfate + ATP + H(+) = adenosine 5'-phosphosulfate + diphosphate [RHEA:18133]
Step 2 of 3: adenylyl-sulfate kinase (EC 2.7.1.25). Genes: cysC (FA727_06495, A0A4U1DCH7)
  adenosine 5'-phosphosulfate + ATP = 3'-phosphoadenylyl sulfate + ADP + H(+) [RHEA:24152]

Sub-pathway: hydrogen sulfide from sulfite (NADPH route)
Step 1 of 1: assimilatory sulfite reductase (NADPH) (EC 1.8.1.2). Genes: cysI (FA727_06470, A0A4U1D9J6)
  hydrogen sulfide + 3 NADP(+) + 3 H2O = sulfite + 3 NADPH + 4 H(+) [RHEA:13801]
